Pathway: Starch and sucrose metabolism - Cellulophaga lytica HI1
KEGG pathway clh00500
Organism: Cellulophaga lytica HI1 (Prokaryotes > Bacteria > Bacteroidota > Cellulophaga)
The steps and any description are KEGG's general ones. This genome's genes are matched to them by orthology.
Class: Metabolism > Carbohydrate metabolism

Reactions:
* ADP-glucose => Amylose. ADP-glucose + Amylose <=> ADP + Amylose (R02421, EC 2.4.1.21). Catalysed by starch synthase: IX49_05100.
* D-Glucose 1-phosphate <=> D-Glucose 6-phosphate (R08639, EC 5.4.2.2). Catalysed by phosphoglucomutase: IX49_12865.
* alpha,alpha-Trehalose => D-Glucose. alpha,alpha-Trehalose + H2O <=> 2 D-Glucose (R00010, EC 3.2.1.28). Catalysed by alpha,alpha-trehalase: IX49_12760.
* beta-D-Glucose 1-phosphate <=> D-Glucose 6-phosphate (R11310, EC 5.4.2.6). Catalysed by beta-phosphoglucomutase: IX49_12145.
* D-Glucose 6-phosphate <=> D-Fructose 6-phosphate (R00771, EC 5.3.1.9). Catalysed by glucose-6-phosphate isomerase: pgi (IX49_05270).
* UDP-glucose + D-Glucose 6-phosphate => alpha,alpha'-Trehalose 6-phosphate. UDP-glucose + alpha-D-Glucose 6-phosphate <=> UDP + alpha,alpha'-Trehalose 6-phosphate (R02737, EC 2.4.1.15). Catalysed by trehalose 6-phosphate synthase/phosphatase: IX49_12755.
* alpha,alpha'-Trehalose 6-phosphate => alpha,alpha-Trehalose. alpha,alpha'-Trehalose 6-phosphate + H2O <=> alpha,alpha-Trehalose + Orthophosphate (R02778, EC 3.1.3.12). Catalysed by trehalose 6-phosphate synthase/phosphatase: IX49_12755.
* Cellobiose => D-Glucose. Cellobiose + H2O <=> 2 D-Glucose (R00306, EC 3.2.1.21). Catalysed by beta-glucosidase: IX49_06305, IX49_16430.
* Cellulose => Cellodextrin. Cellulose + H2O <=> Cellulose + Cellodextrin (R11307, EC 3.2.1.4). Catalysed by endoglucanase: IX49_01015.
* Cellodextrin => Cellobiose + D-Glucose. Cellodextrin + (n-2) H2O <=> (n-2) D-Glucose + Cellobiose (R02887, EC 3.2.1.21). Catalysed by beta-glucosidase: IX49_06305, IX49_16430.
* Cellodextrin <=> Cellobiose (R11308, EC 3.2.1.4). Catalysed by endoglucanase: IX49_01015.
* Starch <=> Dextrin + Maltose (R02112, EC 3.2.1.1). Catalysed by alpha-amylase: IX49_12125.
* Maltose => D-Glucose + beta-D-Glucose 1-phosphate. Maltose + Orthophosphate <=> D-Glucose + beta-D-Glucose 1-phosphate (R01555, EC 2.4.1.8). Catalysed by maltose phosphorylase: IX49_12140.
* Maltodextrin => Maltose. Maltodextrin + H2O <=> Maltose (R11262, EC 3.2.1.1). Catalysed by alpha-amylase: IX49_12125.
* D-Fructose => D-Fructose 6-phosphate. ATP + D-Fructose <=> ADP + D-Fructose 6-phosphate (R00760, EC 2.7.1.4). Catalysed by fructokinase: IX49_14530.
* beta-D-Glucoside => D-Glucose. beta-D-Glucoside + H2O <=> D-Glucose + ROH (R03527, EC 3.2.1.21). Catalysed by beta-glucosidase: IX49_06305, IX49_16430.
